Organism: Chenopodium quinoa
Source: MapMan bin assignment (MapMan store resource 546)

Catalytic component PI4K-alpha (2):
aur62016712-ra, aur62011350-ra

Component NPG (8):
aur62002171-ra, aur62008761-ra, aur62015171-ra, aur62015539-ra, aur62017623-ra, aur62025477-ra, aur62037411-ra, aur62038773-ra

Component HYC (3):
aur62040091-ra aur62033876-ra aur62036511-ra

Component EFOP (6):
aur62000389-ra, aur62002297-ra, aur62006744-ra, aur62015393-ra, aur62024436-ra, aur62026028-ra

MapMan bin: Multi-process regulation > phosphatidylinositol and inositol phosphate system > biosynthesis > phosphatidylinositol kinase activities > phosphatidylinositol 4-kinase complex
Identifier: 27.6.1.4.3
Parent bin: Multi-process regulation > phosphatidylinositol and inositol phosphate system > biosynthesis > phosphatidylinositol kinase activities
Child terms with annotated genes: Multi-process regulation > phosphatidylinositol and inositol phosphate system > biosynthesis > phosphatidylinositol kinase activities > phosphatidylinositol 4-kinase complex > catalytic component PI4K-alpha (2); Multi-process regulation > phosphatidylinositol and inositol phosphate system > biosynthesis > phosphatidylinositol kinase activities > phosphatidylinositol 4-kinase complex > component NPG (8); Multi-process regulation > phosphatidylinositol and inositol phosphate system > biosynthesis > phosphatidylinositol kinase activities > phosphatidylinositol 4-kinase complex > component HYC (3); Multi-process regulation > phosphatidylinositol and inositol phosphate system > biosynthesis > phosphatidylinositol kinase activities > phosphatidylinositol 4-kinase complex > component EFOP (6)
